Organism: Lonicera japonica
Source: MapMan bin assignment (PLAZA 5.0)

Genes assigned to this bin (1):
- Lj2A411T33

MapMan bin: Carbohydrate metabolism > starch metabolism > degradation > maltose metabolism > cytosolic glucanotransferase (DPE2)
Identifier: 3.2.3.5.1
Parent bin: Carbohydrate metabolism > starch metabolism > degradation > maltose metabolism
